Dioxin degradation - Sphingopyxis granuli
KEGG pathway sgi00621
Organism: Sphingopyxis granuli (Prokaryotes > Bacteria > Alphaproteobacteria > Sphingopyxis)
Derived from the reference map by orthology, which does not show that the pathway is active here.
Class: Metabolism > Xenobiotics biodegradation and metabolism

Dioxins and dioxin-like compounds, including PCDDs, PCDFs and PCBs, are persistent organic pollutants (POPs) that are resistant to environmental degradation. However, POPs can be degraded by certain microorganisms with acquisition of a novel set of enzymes, such as biphenyl degradation by Paraburkholderia xenovorans LB400 involving four novel enzymes encoded in operon-like structures. DDT, another POP, and carbazol are also known to be degraded in similar pathways.

Reactions:
  2-Hydroxy-2,4-pentadienoate => 4-Hydroxy-2-oxopentanoate. 2-Hydroxy-2,4-pentadienoate + H2O <=> 4-Hydroxy-2-oxopentanoate (R02601, EC 4.2.1.80). Catalysed by 2-keto-4-pentenoate hydratase: mhpD2 (SGRAN_1420); 2-oxopent-4-enoate/cis-2-oxohex-4-enoate hydratase: mhpD (SGRAN_1581).
  4-Hydroxy-2-oxopentanoate => Pyruvate + Acetaldehyde. Acetaldehyde + Pyruvate <=> 4-Hydroxy-2-oxopentanoate (R00750, EC 4.1.3.39). Catalysed by 4-hydroxy 2-oxovalerate aldolase: mhpE2 (SGRAN_1422); 4-hydroxy-2-oxovalerate/4-hydroxy-2-oxohexanoate aldolase: mhpE (SGRAN_1579).
  Acetaldehyde => Acetyl-CoA. Acetaldehyde + CoA + NAD+ <=> Acetyl-CoA + NADH + H+ (R00228, EC 1.2.1.10). Catalysed by acetaldehyde dehydrogenase: mhpF2 (SGRAN_1421); acetaldehyde/propanal dehydrogenase: mhpF (SGRAN_1580).
  gamma-Oxalocrotonate => 2-Hydroxy-2,4-pentadienoate. gamma-Oxalocrotonate <=> 2-Hydroxy-2,4-pentadienoate + CO2 (R02602, EC 4.1.1.77). Catalysed by 2-oxo-3-hexenedioate decarboxylase: amnE (SGRAN_3551).
